# Coenzyme metabolism > NAD/NADP biosynthesis > Preiss-Handler salvage pathway > nicotinate phosphoribosyltransferase (NAPRT)

Organism: Dioscorea dumetorum
Source: MapMan bin assignment (PLAZA 5.0)

Genes assigned to this bin (3):
- DDU267G0008
- DDU445G0033
- DDU739G0406

Identifier: 7.9.2.2
Parent bin: Coenzyme metabolism > NAD/NADP biosynthesis > Preiss-Handler salvage pathway
